Mesomycoplasma hyorhinis JF5820_8.2.B

Carbohydrate-active enzymes of this genome, by CAZy family (locus or protein name [GenBank protein]).
Taxonomy ID: 2100
Lineage: cellular organisms; Bacteria; Bacillati; Mycoplasmatota; Mycoplasmoidales; Metamycoplasmataceae; Mesomycoplasma
Glycoside Hydrolases (GH) in 5 proteins; GlycosylTransferases (GT) in 1 proteins; Carbohydrate-Binding Modules (CBM) in 1 proteins

GH13
  V2P29_00940 [XWT53412.1]
  V2P29_03015 [XWT53103.1]
GH33
  V2P29_03060 [XWT53112.1]
GH65
  V2P29_00945 [XWT53413.1]
GT2
  V2P29_01425 [XWT53496.1]
CBM48+GH13
  V2P29_00935 [XWT53411.1]